Tricarboxylic acid cycle in Catagonus wagneri

Class: Carbohydrate metabolism. Proteins placed by automatic annotation (unreviewed entries).

Sub-pathway: isocitrate from oxaloacetate
Step 1 of 2: citrate synthase (unknown stereospecificity) (EC 2.3.3.16); citrate (Si)-synthase (EC 2.3.3.1). Genes: CS (A0A8C3W2E6)
  oxaloacetate + acetyl-CoA + H2O = citrate + CoA + H(+) [RHEA:16845]
Step 2 of 2: aconitate hydratase (EC 4.2.1.3). Genes: ACO2 (A0A8C3WNT3)
  citrate = D-threo-isocitrate [RHEA:10336]

Sub-pathway: succinyl-CoA from 2-oxoglutarate (dehydrogenase route)
Step 1 of 1: dihydrolipoyllysine-residue succinyltransferase (EC 2.3.1.61). Genes: DLST (A0A8C4FGQ2)
  N(6)-[(R)-dihydrolipoyl]-L-lysyl-[protein] + succinyl-CoA = N(6)-[(R)-S(8)-succinyldihydrolipoyl]-L-lysyl-[protein] + CoA [RHEA:15213]

Sub-pathway: succinate from succinyl-CoA (ligase route)
Step 1 of 1: succinate--CoA ligase (ADP-forming) (EC 6.2.1.5). Genes: SUCLA2 (A0A8C3VR27)
  succinate + ATP + CoA = succinyl-CoA + ADP + phosphate [RHEA:17661]
Step 1 of 1: succinate--CoA ligase (ADP-forming) (EC 6.2.1.5); succinate--CoA ligase (GDP-forming) (EC 6.2.1.4). Genes: SUCLG1 (A0A8C3YPE8)
  succinate + ATP + CoA = succinyl-CoA + ADP + phosphate [RHEA:17661]
  GTP + succinate + CoA = succinyl-CoA + GDP + phosphate [RHEA:22120]
Step 1 of 1: succinate--CoA ligase (GDP-forming) (EC 6.2.1.4). Genes: SUCLG2 (A0A8C3YMH5)
  GTP + succinate + CoA = succinyl-CoA + GDP + phosphate [RHEA:22120]

Sub-pathway: fumarate from succinate (eukaryal route)
Step 1 of 1: succinate dehydrogenase (EC 1.3.5.1). Genes: SDHA (A0A8C3VUF1)
  a quinone + succinate = fumarate + a quinol [RHEA:40523]
Step 1 of 1: succinate dehydrogenase (EC 1.3.5.1). Genes: SDHB (A0A8C3VZY7)
  a quinone + succinate = fumarate + a quinol [RHEA:40523]
  (R)-malate + a quinone = enol-oxaloacetate + a quinol [RHEA:79827]
  (S)-malate + a quinone = enol-oxaloacetate + a quinol [RHEA:79831]
Step 1 of 1: succinate dehydrogenase (EC 1.3.5.1). Genes: SDHA (A0A8C3VPI8)
  a quinone + succinate = fumarate + a quinol [RHEA:40523]
  (R)-malate + a quinone = enol-oxaloacetate + a quinol [RHEA:79827]
  (S)-malate + a quinone = enol-oxaloacetate + a quinol [RHEA:79831]
  a ubiquinone + succinate = a ubiquinol + fumarate [RHEA:13713]

Sub-pathway: (S)-malate from fumarate
Step 1 of 1: fumarate hydratase (EC 4.2.1.2). Genes: FH (A0A8C3VEP5)
  (S)-malate = fumarate + H2O [RHEA:12460]
